Carbohydrate-active enzymes of one genome, by CAZy family (JGI protein ids).
Glycoside Hydrolases (GH) in 258 proteins; GlycosylTransferases (GT) in 122 proteins; Polysaccharide Lyases (PL) in 11 proteins; Carbohydrate Esterases (CE) in 19 proteins; Auxiliary Activitys (AA) in 60 proteins; Carbohydrate-Binding Modules (CBM) in 54 proteins

GH1
  43938
  129003
  195613
GH2
  187429
  61201
  44391
  195906
  54299
  188190
GH3
  314691
  195739
  935512
  120885
  34703
  173742
  180078
  58078
  25807
  122153
  27580
  124418
  41463
  194628
  56379
  130480
GH5
  31179
  35453
  114187
  187355
  52170
  42569
  58016
  119708
GH5+CBM1
  119557
  120812
GH6
  186496
GH7
  126129
GH7+CBM1
  41233
GH10
  172437
  54450
GH11
  40881
  132188
  35332
  167364
GH12
  28072
  80041
  134035
  49330
GH13
  46252
  135834
  353578
  61158
  179549
  50854
  55363
  189014
GH13+CBM20
  123855
GH13+GH133
  27878
GH13+GT5
  187637
  45963
  196361
  131059
  35525
GH15
  183446
GH15+CBM20
  60954
GH16
  132501
  130903
  123116
  115238
  118214
  29193
  936558
  83955
  120057
  28844
  509587
  122642
GH17
  270537
  122097
  187193
  125250
  195735
GH18
  127989
  189296
  672650
  188292
  140047
  136024
  59063
  61666
  196612
  130331
GH18+CBM18+GH18
  120289
GH20
  51310
  135918
  117278
GH26
  930648
  47959
GH27
  64587
  118687
GH27+CBM13
  38603
GH27+CBMnc
  917839
GH28
  168462
  135462
  190481
  40874
  61972
  134082
  34505
  131606
  191683
  196375
  119500
  57455
  112803
  134916
  856206
  39218
  138433
  134454
  784660
GH29
  143686
GH30
  54425
GH31
  135716
  559319
  49665
  46255
  174662
  114231
  116644
  396136
GH32
  112020
  848291
  131417
GH33
  48337
GH35
  38585
  28744
  933791
  194939
  27556
GH36
  58626
  51553
GH37
  481362
GH38
  119812
GH43
  173219
  51463
  165144
  47539
  130931
  120346
  29770
  57719
GH43+CBM35
  187341
GH43+CBM91
  38709
GH43+CBMnc
  186506
GH47
  242667
  388496
  57506
  113608
  794465
  64981
GH51
  121163
  40602
  136875
  186491
GH53
  112383
  49815
GH54+CBM42
  898224
GH55
  28718
  120300
GH62
  40721
GH63
  131051
GH65+CBMnc
  28242
GH67
  194940
GH71
  140571
  38176
  176109
  51204
  38274
  889731
GH71+CBM24+CBM24+CBM24
  159522
  164683
  928439
GH72
  121162
  186922
  29093
GH72+CBM43
  195808
  190440
  196854
  57214
GH74+CBM1
  28206
GH75
  206072
  808183
GH76
  38577
  38954
  784888
  188198
  47555
  122114
  210928
  123951
  132954
  54442
GH78
  116616
  32311
  122880
  47576
  67447
  194431
  62450
GH79
  169638
  49456
GH81
  116987
GH88
  54292
GH92
  55765
  921970
  113542
  38184
  34503
GH93
  34626
GH95
  190193
  189997
GH105
  133411
  49057
GH106
  187007
GH114
  37715
  55233
GH125
  788385
GH128
  171376
  56654
GH131
  186716
GH132
  38034
  734202
GH135
  68815
  189650
  50102
GH142
  40795
GH172
  877664
GHnc
  54248
  915975
  112674
  117287
  128741
  126505
  137504
  25600
  124321
GT1
  168925
  889506
  76220
  126863
  239902
  152670
  184424
  117260
  38512
  187992
GT2
  63216
  134575
  195370
  117407
  135193
  130191
  133659
  165848
  31853
  196438
  136299
  121243
  49956
  140127
  114776
  728344
  37814
GT3
  29179
GT4
  53742
  118516
  118357
  36700
  138631
  204105
  48980
  27594
GT8
  25882
  136693
  44737
  76865
GT15
  120236
  113569
  34524
GT20
  44817
  51774
  132422
  32084
  302802
  192551
GT21
  737375
GT22
  127293
  27701
  190731
  26588
GT24
  192379
GT31
  193633
  480203
  192929
GT32
  50291
  47476
  118763
  48824
  36328
  136506
  131552
  192264
  105581
  61058
  187117
  135455
GT33
  198452
GT34
  131925
  46353
GT35
  915559
GT39
  43207
  123995
  192692
GT41
  188333
GT48
  38457
GT50
  50554
GT57
  55319
  46092
GT58
  36772
GT59
  187615
GT62
  78873
  58754
  80014
GT66
  43220
GT69
  209800
  55449
  42151
  50289
  127245
  46497
GT71
  130926
  128197
  48963
  130566
GT76
  37986
  46425
GT90
  37004
  53475
  115207
GTnc
  43936
  53961
  54733
  55396
  526192
  129085
  61733
  33342
  51435
  31578
  152486
  122088
  133340
  204159
PL1
  148335
  115873
  132136
  40663
  182275
  66964
  70114
PL4
  342816
  123590
PL27
  132292
PL42
  341424
CE1
  47618
CE4
  152784
  231989
CE5
  30574
  442563
  196832
  60389
CE8
  58173
  134084
  200738
CE9
  120858
CE12
  36183
  46020
CE16
  172445
  45756
CEnc
  133122
  53460
AA1
  26701
  134660
  168536
  39588
  70613
  323400
  59189
  115951
  931230
  190118
  40994
  28606
AA2
  128090
  187031
AA3
  51615
  70749
  64497
  59788
  46702
  936994
  185900
  50400
  129845
  26681
  79126
  29110
  45465
  62163
  43283
  49308
  192802
  113051
  927312
  38728
  75659
  44306
  126672
  80341
  78608
  59739
  162688
  124581
  919473
AA6
  39982
AA7
  195147
  35175
  117656
AA8+AA3
  56490
AA9
  86562
  129651
  139516
AA9+CBM1
  34640
  48264
  131827
AA11
  48521
  90371
AA16
  189100
AAnc
  191351
  39360
CBM1+GH6
  135054
CBM14
  40656
  48014
CBM18
  193730
CBM18+CBM18+GH18
  156683
CBM18+CE4+CBM18
  123317
CBM18+GH16
  32001
  125476
CBM21
  115001
CBM48
  59960
CBM48+GH13
  49159
CBM50
  31050
  60505
CBM50+CBM18+GH18
  124210
CBM50+CBM50
  933209
  56810
  56986
  394241
CBM50+CBM50+CBM18+GH18
  191924
  167444
  137518
CBM50+CBM50+CBM50
  922286
CBM50+CBM50+CBM50+CBM50
  107715
CBM50+GH55
  190980
CBM63
  134461
CBM87+CE18
  118236

The entry described above is Aspergillus tubingensis v1.0 (Asptu1).